A KEGG organism pathway
Organism: Aeromonas media (Prokaryotes > Bacteria > other Gammaproteobacteria > Aeromonas)
Projected from a reference pathway through KEGG orthologs, so not all of it need apply to this organism.
Only part of this genome's gene assignments is listed here.

[Reactions]
  Palmitoyl-CoA => Hexadecanoic acid. Palmitoyl-CoA + H2O <=> CoA + Hexadecanoic acid (R01274, EC 3.1.2.20, 3.1.2.-). Catalysed by acyl-CoA thioesterase II: B224_3370; acyl-CoA thioesterase: B224_3607.

This pathway is Biosynthesis of unsaturated fatty acids - Aeromonas media.
KEGG pathway amed01040
Class: Metabolism > Lipid metabolism
